Organism: Vibrio fluvialis PG41
Category: Metabolite Pathway / Metabolic
Propagated by homology from SMP0001911

## Description
Menaquinol biosynthesis starts with chorismate being metabolized into isochorismate through a isochorismate synthase. Isochorismate then interacts with 2-oxoglutare and a hydrogen ion through a 2-succinyl-5-enolpyruvyl-6-hydroxy-3-cyclohexene-1-carboxylate synthase resulting in the release of a carbon dioxide and a 2-succinyl-5-enolpyruvyl-6-hydroxy-3-cyclohexene-1-carboxylate. The latter compound then interacts with (1R,6R)-2-succinyl-6-hydroxy-2,4-cyclohexadiene-1-carboxylate synthase resulting in the release of a pyruvate and a (1R,6R)-6-hydroxy-2-succinylcyclohexa-2,4-diene-1-carboxylate. This compound is the dehydrated through a o-succinylbenzoate synthase resulting in the release of a water molecule and a 2-succinylbenzoate. This compound then interacts with a coenzyme A and an ATP through a o-succinylbenzoate CoA ligase resulting in the release of a diphosphate, a AMP and a succinylbenzoyl-CoA. The latter compound interacts with a hydrogen ion through a 1,4-dihydroxy-2-naphthoyl-CoA synthase resulting in the release of a water molecule or a 1,4-dihydroxy-2-naphthoyl-CoA. This compound then interacts with water through a 1,4-dihydroxy-2-naphthoyl-CoA thioesterase resulting in the release of a coenzyme A, a hydrogen ion and a 1,4-dihydroxy-2-naphthoate. The 1,4-dihydroxy-2-naphthoate can interact with either farnesylfarnesylgeranyl-PP or octaprenyl diphosphate and a hydrogen ion through a 1,4-dihydroxy-2-naphthoate octaprenyltransferase resulting in a release of a carbon dioxide, a pyrophosphate and a demethylmenaquinol-8. This compound then interacts with SAM through a bifunctional 2-octaprenyl-6-methoxy-1,4-benzoquinone methylase and S-adenosylmethionine:2-DMK methyltransferase resulting in a hydrogen ion, a s-adenosyl-L-homocysteine and a menaquinol.

## Reactions among these elements
1. (1R,6R)-6-hydroxy-2-succinylcyclohexa-2,4-diene-1-carboxylate => 2-succinylbenzoate + Water; catalysed by  o-succinylbenzoate synthase
2. 1,4-dihydroxy-2-naphthoate + Hydrogen Ion + Farnesylfarnesylgeranyl-PP => Carbon dioxide + Pyrophosphate + 2-Demethylmenaquinol 8; catalysed by 1,4-dihydroxy-2-naphthoate octaprenyltransferase
3. Octaprenyl diphosphate + 1,4-dihydroxy-2-naphthoate + Hydrogen Ion => Carbon dioxide + Pyrophosphate + 2-Demethylmenaquinol 8; catalysed by 1,4-dihydroxy-2-naphthoate octaprenyltransferase
4. Chorismate => isochorismate; catalysed by Isochorismate synthase
5. isochorismate + Oxoglutaric acid + Hydrogen Ion => Carbon dioxide + 2-succinyl-5-enolpyruvyl-6-hydroxy-3-cyclohexene-1-carboxylate; catalysed by 2-succinyl-5-enolpyruvyl-6-hydroxy-3-cyclohexene-1-carboxylate synthase

## Proteins
Isochorismate synthase; 2-succinyl-5-enolpyruvyl-6-hydroxy-3-cyclohexene-1-carboxylate synthase; 2-succinyl-6-hydroxy-2,4-cyclohexadiene-1-carboxylate synthase; o-succinylbenzoate synthase; 1,4-dihydroxy-2-naphthoate octaprenyltransferase; Ubiquinone/menaquinone biosynthesis C-methyltransferase UbiE; Transporter; Dihydroxy-acid dehydratase; Cytochrome b

## Genes in the diagram
L910_4823, menD, menH, menC, L910_4693, L910_2082, L910_3042, menA, ubiE, L910_0105, ilvD, L910_2127

## Compounds and other labels in the diagram
(1R,6R)-6-hydroxy-2-succinylcyclohexa-2,4-diene-1-carboxylate; 1,4-dihydroxy-2-naphthoate; 1,4-dihydroxy-2-naphthoyl-CoA; 2-Demethylmenaquinol 8; 2-Demethylmenaquinone 8; 2-succinyl-5-enolpyruvyl-6-hydroxy-3-cyclohexene-1-carboxylate; 2-succinylbenzoate; 2-Succinylbenzoyl-CoA; Adenosine monophosphate; Adenosine triphosphate; Carbon dioxide; Chorismate; Coenzyme A; Farnesylfarnesylgeranyl-PP; Hydrogen; Hydrogen Ion; isochorismate; Menaquinol 8; Octaprenyl diphosphate; Oxoglutaric acid; Protein; Pyrophosphate; Pyruvic acid; S-Adenosylhomocysteine; S-Adenosylmethionine; Water

Pathway: Menaquinol Biosythesis (SMP0466976)